# Starch and sucrose metabolism - Microbacterium galbinum
KEGG pathway mgab00500
Organism: Microbacterium galbinum (Prokaryotes > Bacteria > Actinomycetota > Microbacterium)
Projected from a reference pathway through KEGG orthologs, so not all of it need apply to this organism.
Only part of this genome's gene assignments is listed here.
Class: Metabolism > Carbohydrate metabolism

[Trehalose biosynthesis, D-glucose-1P => trehalose (module M00565, partly present)]
1) D-Glucose 1-phosphate => ADP-glucose. ATP + D-Glucose 1-phosphate <=> Diphosphate + ADP-glucose (R00948, EC 2.7.7.27). Catalysed by glucose-1-phosphate adenylyltransferase: glgC (KV396_15670).
2) ADP-glucose => Amylose. Reaction R02421.
3) Amylose <=> Starch (R02110, EC 2.4.1.18). Catalysed by 1,4-alpha-glucan branching enzyme: glgB (KV396_13975).
4) Starch => Maltodextrin. Starch + n H2O <=> (n+1) Maltodextrin (R11261, EC 3.2.1.68). Catalysed by isoamylase: glgX (KV396_09745).
5) Maltodextrin <=> 1-alpha-D-[(1->4)-alpha-D-Glucosyl](n-1)-alpha-D-glucopyranoside. Reaction R01824.
6) 1-alpha-D-[(1->4)-alpha-D-Glucosyl](n-1)-alpha-D-glucopyranoside => alpha,alpha-Trehalose. Reaction R11256.

[Further reactions]
  D-Glucose 1-phosphate => UDP-glucose. UTP + D-Glucose 1-phosphate <=> Diphosphate + UDP-glucose (R00289, EC 2.7.7.9). Catalysed by UTP--glucose-1-phosphate uridylyltransferase: galU (KV396_01735).
  Starch => D-Glucose 1-phosphate. Starch + Orthophosphate <=> Amylose + D-Glucose 1-phosphate (R02111, EC 2.4.1.1). Catalysed by glycogen debranching enzyme: glgX (KV396_13985).
  D-Glucose 1-phosphate <=> D-Glucose 6-phosphate (R08639, EC 5.4.2.2). Catalysed by phosphoglucomutase: pgm (KV396_03995).
  alpha,alpha-Trehalose => D-Glucose + beta-D-Glucose 1-phosphate. alpha,alpha-Trehalose + Orthophosphate <=> D-Glucose + beta-D-Glucose 1-phosphate (R02727, EC 2.4.1.64). Catalysed by alpha,alpha-trehalose phosphorylase: KV396_02335.
  D-Glucose 6-phosphate <=> D-Fructose 6-phosphate (R00771, EC 5.3.1.9). Catalysed by glucose-6-phosphate isomerase: KV396_15800; glucose-6-phosphate isomerase, archaeal: KV396_04360.
  UDP-glucose + D-Glucose 6-phosphate => alpha,alpha'-Trehalose 6-phosphate. UDP-glucose + alpha-D-Glucose 6-phosphate <=> UDP + alpha,alpha'-Trehalose 6-phosphate (R02737, EC 2.4.1.15). Catalysed by trehalose 6-phosphate synthase: KV396_13475.
  alpha,alpha'-Trehalose 6-phosphate => alpha,alpha-Trehalose. alpha,alpha'-Trehalose 6-phosphate + H2O <=> alpha,alpha-Trehalose + Orthophosphate (R02778, EC 3.1.3.12). Catalysed by trehalose 6-phosphate phosphatase: otsB (KV396_13480).
  D-Glucose 1-phosphate + ADP-glucose => alpha-Maltose 1-phosphate. ADP-glucose + D-Glucose 1-phosphate <=> ADP + alpha-Maltose 1-phosphate (R11530, EC 2.4.1.342). Catalysed by alpha-maltose-1-phosphate synthase: glgA (KV396_15665).
  alpha-Maltose 1-phosphate => Amylose. alpha-Maltose 1-phosphate + Amylose(n) <=> Orthophosphate + Amylose(n+2) (R09994, EC 2.4.99.16). Catalysed by starch synthase (maltosyl-transferring): KV396_13980.
  Cellobiose => D-Glucose. Cellobiose + H2O <=> 2 D-Glucose (R00306, EC 3.2.1.21). Catalysed by beta-glucosidase: KV396_08280; beta-glucosidase: KV396_01390, KV396_08550, KV396_11050.
  Cellodextrin => Cellobiose + D-Glucose. Cellodextrin + (n-2) H2O <=> (n-2) D-Glucose + Cellobiose (R02887, EC 3.2.1.21). Catalysed by beta-glucosidase: KV396_08280; beta-glucosidase: KV396_01390, KV396_08550, KV396_11050.
  Starch <=> Dextrin + Maltose (R02112, EC 3.2.1.1). Catalysed by maltose alpha-D-glucosyltransferase / alpha-amylase: treS (KV396_12785).
  Maltose => D-Glucose. Maltose + H2O <=> 2 D-Glucose (R00028, EC 3.2.1.20). Catalysed by alpha-glucosidase: KV396_05710, KV396_08485.
  Maltose <=> alpha,alpha-Trehalose (R01557, EC 5.4.99.16). Catalysed by maltose alpha-D-glucosyltransferase / alpha-amylase: treS.
  Maltodextrin => Maltose. Maltodextrin + H2O <=> Maltose (R11262, EC 3.2.1.1). Catalysed by maltose alpha-D-glucosyltransferase / alpha-amylase: treS.
  Sucrose => D-Glucose + D-Fructose. Sucrose + H2O <=> D-Fructose + D-Glucose (R00801, EC 3.2.1.20). Catalysed by alpha-glucosidase: KV396_05710, KV396_08485.
  D-Fructose => D-Fructose 6-phosphate. ATP + D-Fructose <=> ADP + D-Fructose 6-phosphate (R00760, EC 2.7.1.4). Catalysed by fructokinase: KV396_10580.
  beta-D-Glucoside => D-Glucose. beta-D-Glucoside + H2O <=> D-Glucose + ROH (R03527, EC 3.2.1.21). Catalysed by beta-glucosidase: KV396_08280; beta-glucosidase: KV396_01390, KV396_08550, KV396_11050.
